A KEGG organism pathway
Organism: Telluria mixta (Prokaryotes > Bacteria > Betaproteobacteria > Telluria)
The steps and any description are KEGG's general ones. This genome's genes are matched to them by orthology.

Reactions:
- Toluene => o-Cresol. Toluene + Oxygen + NADH + H+ <=> o-Cresol + NAD+ + H2O (R03560, EC 1.14.13.243). Catalysed by phenol/toluene 2-monooxygenase (NADH) P3/A3: P0M04_30695; phenol/toluene 2-monooxygenase (NADH) P1/A1: P0M04_30705; phenol/toluene 2-monooxygenase (NADH) P2/A2: P0M04_30700; phenol/toluene 2-monooxygenase (NADH) P4/A4: P0M04_30690; phenol/toluene 2-monooxygenase (NADH) P5/A5: P0M04_30685; phenol/toluene 2-monooxygenase (NADH) P0/A0: P0M04_30710.
- o-Cresol => 2,3-Dihydroxytoluene. o-Cresol + Oxygen + NADH + H+ <=> 2,3-Dihydroxytoluene + NAD+ + H2O (R03608, EC 1.14.13.243). Catalysed by phenol/toluene 2-monooxygenase (NADH) P3/A3: P0M04_30695; phenol/toluene 2-monooxygenase (NADH) P1/A1: P0M04_30705; phenol/toluene 2-monooxygenase (NADH) P2/A2: P0M04_30700; phenol/toluene 2-monooxygenase (NADH) P4/A4: P0M04_30690; phenol/toluene 2-monooxygenase (NADH) P5/A5: P0M04_30685; phenol/toluene 2-monooxygenase (NADH) P0/A0: P0M04_30710.
- 4-Methylcatechol => 3-Methyl-cis,cis-hexadienedioate. 4-Methylcatechol + Oxygen <=> 3-Methyl-cis,cis-hexadienedioate (R05299, EC 1.13.11.1). Catalysed by catechol 1,2-dioxygenase: catA (P0M04_19640).
- 3-Methyl-cis,cis-hexadienedioate => 4-Methylmuconolactone. 4-Methylmuconolactone <=> 3-Methyl-cis,cis-hexadienedioate (R05300, EC 5.5.1.1). Catalysed by muconate cycloisomerase: P0M04_19650.
- 3-Methyl-cis,cis-hexadienedioate <=> 3-Methylmuconolactone (R09229, EC 5.5.1.1). Catalysed by muconate cycloisomerase: P0M04_19650.
- 3-Chloro-2-methyldienelactone => 3-Chloro-2-methylmaleylacetate. 3-Chloro-2-methyldienelactone + H2O <=> 3-Chloro-2-methylmaleylacetate (R09220, EC 3.1.1.45). Catalysed by carboxymethylenebutenolidase: P0M04_02035, P0M04_03520, P0M04_04150.
- 2-Chloro-5-methyl-cis-dienelactone => 2-Chloro-5-methylmaleylacetate. 2-Chloro-5-methyl-cis-dienelactone + H2O <=> 2-Chloro-5-methylmaleylacetate (R09222, EC 3.1.1.45). Catalysed by carboxymethylenebutenolidase: P0M04_02035, P0M04_03520, P0M04_04150.
- 2-Chloro-5-methylmaleylacetate => 5-Methylmaleylacetate. 2-Chloro-5-methylmaleylacetate + NADH + H+ <=> 5-Methylmaleylacetate + NAD+ + Hydrochloric acid (R09223, EC 1.3.1.32). Catalysed by maleylacetate reductase: P0M04_19450.
- 5-Methylmaleylacetate => 2-Methyl-3-oxoadipate. 5-Methylmaleylacetate + NADH + H+ <=> 2-Methyl-3-oxoadipate + NAD+ (R09224, EC 1.3.1.32). Catalysed by maleylacetate reductase: P0M04_19450.

This pathway is Toluene degradation - Telluria mixta.
KEGG pathway tmj00623
Class: Metabolism > Xenobiotics biodegradation and metabolism
